A KEGG organism pathway
Organism: Pseudomonas sp. StFLB209 (Prokaryotes > Bacteria > other Gammaproteobacteria > Pseudomonas)
The steps and any description are KEGG's general ones. This genome's genes are matched to them by orthology.

## Reaction sequence 1
1. L-Arginine => N2-Succinyl-L-arginine. Succinyl-CoA + L-Arginine <=> CoA + N2-Succinyl-L-arginine (R00832, EC 2.3.1.109). Catalysed by arginine N-succinyltransferase: PSCI_0164, PSCI_0165.
2. N2-Succinyl-L-arginine => N2-Succinyl-L-ornithine. N2-Succinyl-L-arginine + 2 H2O <=> N2-Succinyl-L-ornithine + CO2 + 2 Ammonia (R04189, EC 3.5.3.23). Catalysed by succinylarginine dihydrolase: PSCI_0162.
3. N2-Succinyl-L-ornithine => N-Succinyl-L-glutamate 5-semialdehyde. N2-Succinyl-L-ornithine + 2-Oxoglutarate <=> N-Succinyl-L-glutamate 5-semialdehyde + L-Glutamate (R04217, EC 2.6.1.81). Catalysed by succinylornithine aminotransferase: argD (PSCI_0166).
4. N-Succinyl-L-glutamate 5-semialdehyde => N-Succinyl-L-glutamate. N-Succinyl-L-glutamate 5-semialdehyde + NAD+ + H2O <=> N-Succinyl-L-glutamate + NADH + H+ (R05049, EC 1.2.1.71). Catalysed by succinylglutamic semialdehyde dehydrogenase: astD (PSCI_0163).
5. N-Succinyl-L-glutamate => L-Glutamate. N-Succinyl-L-glutamate + H2O <=> L-Glutamate + Succinate (R00411, EC 3.5.1.96). Catalysed by succinylglutamate desuccinylase: PSCI_0160.

## Reaction sequence 2
1. L-Glutamate => L-Glutamyl 5-phosphate. ATP + L-Glutamate <=> ADP + L-Glutamyl 5-phosphate (R00239, EC 2.7.2.11). Catalysed by glutamate 5-kinase: PSCI_1027.
2. L-Glutamyl 5-phosphate => L-Glutamate 5-semialdehyde. L-Glutamate 5-semialdehyde + Orthophosphate + NADP+ <=> L-Glutamyl 5-phosphate + NADPH + H+ (R03313, EC 1.2.1.41). Catalysed by glutamate-5-semialdehyde dehydrogenase: proA (PSCI_2570).
3. L-Glutamate 5-semialdehyde <=> (S)-1-Pyrroline-5-carboxylate. L-Glutamate 5-semialdehyde <=> (S)-1-Pyrroline-5-carboxylate + H2O (R03314). Non-enzymatic.
4. (S)-1-Pyrroline-5-carboxylate <=> L-Proline. L-Proline + NADP+ <=> (S)-1-Pyrroline-5-carboxylate + NADPH + H+ (R01251, EC 1.5.1.2). Catalysed by pyrroline-5-carboxylate reductase: PSCI_2003, proC_2 (PSCI_0916).

## Reaction sequence 3
1. L-Proline => (S)-1-Pyrroline-5-carboxylate. L-Proline + Quinone <=> (S)-1-Pyrroline-5-carboxylate + Hydroquinone (R01253, EC 1.5.5.2). Catalysed by RHH-type transcriptional regulator, proline utilization regulon repressor / proline dehydrogenase / delta 1-pyrroline-5-carboxylate dehydrogenase: putA (PSCI_2281).
2. (S)-1-Pyrroline-5-carboxylate <=> L-Glutamate 5-semialdehyde. L-Glutamate 5-semialdehyde <=> (S)-1-Pyrroline-5-carboxylate + H2O (R03314). Non-enzymatic.
3. L-Glutamate 5-semialdehyde => L-Glutamate. L-Glutamate 5-semialdehyde + NADP+ + H2O <=> L-Glutamate + NADPH + H+ (R13148, EC 1.2.1.88). Catalysed by RHH-type transcriptional regulator, proline utilization regulon repressor / proline dehydrogenase / delta 1-pyrroline-5-carboxylate dehydrogenase: putA.

## Reaction sequence 4 (genes listed for only part of it)
1. Putrescine => gamma-L-Glutamylputrescine. Reaction R07414. No gene is listed for this step.
2. gamma-L-Glutamylputrescine => gamma-Glutamyl-gamma-aminobutyraldehyde. gamma-L-Glutamylputrescine + H2O + Oxygen <=> gamma-Glutamyl-gamma-aminobutyraldehyde + Ammonia + Hydrogen peroxide (R07415, EC 1.4.3.-). Catalysed by gamma-glutamylputrescine oxidase: PSCI_1607, PSCI_2656, PSCI_3349, PSCI_3987.
3. gamma-Glutamyl-gamma-aminobutyraldehyde => 4-(L-gamma-Glutamylamino)butanoate. gamma-Glutamyl-gamma-aminobutyraldehyde + NAD+ + H2O <=> 4-(L-gamma-Glutamylamino)butanoate + NADH + H+ (R07417, EC 1.2.1.99). Catalysed by 4-(gamma-glutamylamino)butanal dehydrogenase: PSCI_2497, PSCI_4179. Alternatively: gamma-Glutamyl-gamma-aminobutyraldehyde + NADP+ + H2O <=> 4-(L-gamma-Glutamylamino)butanoate + NADPH + H+ (R07418, EC 1.2.1.99). Catalysed by 4-(gamma-glutamylamino)butanal dehydrogenase: PSCI_2497, PSCI_4179.
4. 4-(L-gamma-Glutamylamino)butanoate => 4-Aminobutanoate. Reaction R07419. No gene is listed for this step.

## Reaction sequence 5 (genes listed for only part of it)
1. Putrescine => N-Acetylputrescine. Reaction R01156. No gene is listed for this step.
2. N-Acetylputrescine => N4-Acetylaminobutanal. N-Acetylputrescine + H2O + Oxygen <=> N4-Acetylaminobutanal + Ammonia + Hydrogen peroxide (R04025, EC 1.4.3.4). Catalysed by monoamine oxidase: PSCI_1320, PSCI_3336.
3. N4-Acetylaminobutanal => 4-Acetamidobutanoate. N4-Acetylaminobutanal + NAD+ + H2O <=> 4-Acetamidobutanoate + NADH + H+ (R05050, EC 1.2.1.3). Catalysed by aldehyde dehydrogenase (NAD+): PSCI_4611.
4. 4-Acetamidobutanoate => 4-Aminobutanoate. Reaction R01987. No gene is listed for this step.

## Further reactions
  L-Arginine => Agmatine. L-Arginine <=> Agmatine + CO2 (R00566, EC 4.1.1.19). Catalysed by arginine decarboxylase: PSCI_2452.
  (S)-1-Pyrroline-5-carboxylate <=> L-Proline. L-Proline + NAD+ <=> (S)-1-Pyrroline-5-carboxylate + NADH + H+ (R01248, EC 1.5.1.2). Catalysed by pyrroline-5-carboxylate reductase: PSCI_2003, proC_2.
  L-Ornithine => Putrescine. L-Ornithine <=> Putrescine + CO2 (R00670, EC 4.1.1.17). Catalysed by ornithine decarboxylase: PSCI_2553.
  4-Guanidinobutanamide => 4-Guanidinobutanoate. 4-Guanidinobutanamide + H2O <=> 4-Guanidinobutanoate + Ammonia (R03180, EC 3.5.1.4). Catalysed by amidase: PSCI_4566, PSCI_4876, PSCI_2152.
  4-Guanidinobutanoate <=> 4-Aminobutanoate. 4-Guanidinobutanoate + H2O <=> 4-Aminobutanoate + Urea (R01990, EC 3.5.3.7). Catalysed by guanidinobutyrase: speB (PSCI_0450).
  4-Guanidinobutanal => 4-Guanidinobutanoate. 4-Guanidinobutanal + NAD+ + H2O <=> 4-Guanidinobutanoate + NADH + H+ (R03177, EC 1.2.1.54). Catalysed by 4-guanidinobutyraldehyde dehydrogenase / NAD-dependent aldehyde dehydrogenase: PSCI_1602, PSCI_2655.
  Agmatine => N-Carbamoylputrescine. Agmatine + H2O <=> N-Carbamoylputrescine + Ammonia (R01416, EC 3.5.3.12). Catalysed by agmatine deiminase: PSCI_1942.
  4-Aminobutyraldehyde => 4-Aminobutanoate. 4-Aminobutyraldehyde + NADP+ + H2O <=> 4-Aminobutanoate + NADPH + H+ (R01986, EC 1.2.1.3). Catalysed by aldehyde dehydrogenase (NAD+): PSCI_4611.
  4-Aminobutyraldehyde => 4-Aminobutanoate. 4-Aminobutyraldehyde + NAD+ + H2O <=> 4-Aminobutanoate + NADH + H+ (R02549, EC 1.2.1.3, 1.2.1.-). Catalysed by aldehyde dehydrogenase (NAD+): PSCI_4611; 4-guanidinobutyraldehyde dehydrogenase / NAD-dependent aldehyde dehydrogenase: PSCI_1602, PSCI_2655.
  Putrescine => 4-Aminobutyraldehyde. Putrescine + Pyruvate <=> 4-Aminobutyraldehyde + L-Alanine (R08714, EC 2.6.1.113). Catalysed by putrescine---pyruvate transaminase: PSCI_2044.
  Carboxyspermidine => Spermidine. Carboxyspermidine <=> Spermidine + CO2 (R09081, EC 4.1.1.96). Catalysed by carboxynorspermidine decarboxylase: PSCI_2686.
  Creatinine => N-Methylhydantoin. Creatinine + H2O <=> N-Methylhydantoin + Ammonia (R02922, EC 3.5.4.21). Catalysed by cytosine/creatinine deaminase: PSCI_3375.
  L-Glutamate 5-semialdehyde => L-Glutamate. L-Glutamate 5-semialdehyde + NAD+ + H2O <=> L-Glutamate + NADH + H+ (R00245, EC 1.2.1.88). Catalysed by RHH-type transcriptional regulator, proline utilization regulon repressor / proline dehydrogenase / delta 1-pyrroline-5-carboxylate dehydrogenase: putA.
  (S)-1-Pyrroline-5-carboxylate => L-Glutamate. (S)-1-Pyrroline-5-carboxylate + NAD+ + 2 H2O <=> L-Glutamate + NADH + H+ (R00707, EC 1.2.1.88). Catalysed by RHH-type transcriptional regulator, proline utilization regulon repressor / proline dehydrogenase / delta 1-pyrroline-5-carboxylate dehydrogenase: putA.
  L-1-Pyrroline-3-hydroxy-5-carboxylate => Hydroxyproline. Hydroxyproline + NAD+ <=> L-1-Pyrroline-3-hydroxy-5-carboxylate + NADH + H+ (R03291, EC 1.5.1.2). Catalysed by pyrroline-5-carboxylate reductase: PSCI_2003, proC_2.
  L-1-Pyrroline-3-hydroxy-5-carboxylate => Hydroxyproline. Hydroxyproline + NADP+ <=> L-1-Pyrroline-3-hydroxy-5-carboxylate + NADPH + H+ (R03293, EC 1.5.1.2). Catalysed by pyrroline-5-carboxylate reductase: PSCI_2003, proC_2.
  L-4-Hydroxyglutamate semialdehyde => L-erythro-4-Hydroxyglutamate. L-erythro-4-Hydroxyglutamate + NADH + H+ <=> L-4-Hydroxyglutamate semialdehyde + NAD+ + H2O (R05051, EC 1.2.1.88). Catalysed by RHH-type transcriptional regulator, proline utilization regulon repressor / proline dehydrogenase / delta 1-pyrroline-5-carboxylate dehydrogenase: putA.
  L-erythro-4-Hydroxyglutamate => (4R)-4-Hydroxy-2-oxoglutarate. L-erythro-4-Hydroxyglutamate + 2-Oxoglutarate <=> (4R)-4-Hydroxy-2-oxoglutarate + L-Glutamate (R05052, EC 2.6.1.1). Catalysed by aspartate aminotransferase: PSCI_0119, PSCI_4456, aata3 (PSCI_4985).
  L-1-Pyrroline-3-hydroxy-5-carboxylate => L-erythro-4-Hydroxyglutamate. L-1-Pyrroline-3-hydroxy-5-carboxylate + NAD+ + 2 H2O <=> L-erythro-4-Hydroxyglutamate + NADH + H+ (R04444, EC 1.2.1.88). Catalysed by RHH-type transcriptional regulator, proline utilization regulon repressor / proline dehydrogenase / delta 1-pyrroline-5-carboxylate dehydrogenase: putA.
  L-1-Pyrroline-3-hydroxy-5-carboxylate => L-erythro-4-Hydroxyglutamate. L-1-Pyrroline-3-hydroxy-5-carboxylate + NADP+ + 2 H2O <=> L-erythro-4-Hydroxyglutamate + NADPH + H+ (R04445, EC 1.2.1.88). Catalysed by RHH-type transcriptional regulator, proline utilization regulon repressor / proline dehydrogenase / delta 1-pyrroline-5-carboxylate dehydrogenase: putA.
  1-Pyrroline-2-carboxylate => L-Proline. L-Proline + NAD+ <=> 1-Pyrroline-2-carboxylate + NADH + H+ (R01246, EC 1.5.1.1). Catalysed by 1-piperideine-2-carboxylate/1-pyrroline-2-carboxylate reductase [NAD(P)H]: PSCI_5175.
  1-Pyrroline-2-carboxylate => L-Proline. L-Proline + NADP+ <=> 1-Pyrroline-2-carboxylate + NADPH + H+ (R01249, EC 1.5.1.1). Catalysed by 1-piperideine-2-carboxylate/1-pyrroline-2-carboxylate reductase [NAD(P)H]: PSCI_5175.
  Peptide => L-Proline. Peptide + H2O <=> L-Proline + Peptide (R00135, EC 3.4.11.5). Catalysed by proline iminopeptidase: PSCI_2199.
  Carboxynorspermidine => Norspermidine. Carboxynorspermidine <=> Norspermidine + CO2 (R09082, EC 4.1.1.96). Catalysed by carboxynorspermidine decarboxylase: PSCI_2686.

Name of this pathway: Arginine and proline metabolism - Pseudomonas sp. StFLB209
KEGG pathway pses00330
Class: Metabolism > Amino acid metabolism

## Modules complete in this genome
  Proline biosynthesis, glutamate => proline (M00015)
  Arginine succinyltransferase pathway, arginine => glutamate (M00879)
  Proline degradation, proline => glutamate (M00970)
